TRNA-queuosine biosynthesis in Halalkalibacter akibai JCM 9157

Class: tRNA modification. Proteins placed by automatic annotation (unreviewed entries).

Member: preQ1 synthase (EC 1.7.1.13). Genes: queF (JCM9157_3695, W4QXY3)
  7-aminomethyl-7-carbaguanine + 2 NADP(+) = 7-cyano-7-carbaguanine + 2 NADPH + 3 H(+) [RHEA:13409]
Member: tRNA-guanosine(34) preQ1 transglycosylase (EC 2.4.2.29). Genes: tgt (JCM9157_2195, W4QT76)
  7-aminomethyl-7-carbaguanine + guanosine(34) in tRNA = 7-aminomethyl-7-carbaguanosine(34) in tRNA + guanine [RHEA:24104]
Member: S-adenosylmethionine:tRNA ribosyltransferase-isomerase (EC 2.4.99.17). Genes: queA (JCM9157_2196, W4QU18)
  7-aminomethyl-7-carbaguanosine(34) in tRNA + S-adenosyl-L-methionine = epoxyqueuosine(34) in tRNA + adenine + L-methionine + 2 H(+) [RHEA:32155]
Member: epoxyqueuosine reductase (EC 1.17.99.6). Genes: queG (JCM9157_3402, W4QX65)
  epoxyqueuosine(34) in tRNA + AH2 = queuosine(34) in tRNA + A + H2O [RHEA:32159]
